Lipid IV(A) biosynthesis in Laribacter hongkongensis HLHK9

Class: Glycolipid biosynthesis. Proteins placed by automatic annotation (unreviewed entries).

Sub-pathway: lipid IV(A) from (3R)-3-hydroxytetradecanoyl-[acyl-carrier-protein] and UDP-N-acetyl-alpha-D-glucosamine
Step 1 of 6: acyl-[acyl-carrier-protein]--UDP-N-acetylglucosamine O-acyltransferase (EC 2.3.1.129). Genes: lpxA (LHK_02279, C1DAE8)
  a (3R)-hydroxyacyl-[ACP] + UDP-N-acetyl-alpha-D-glucosamine = a UDP-3-O-[(3R)-3-hydroxyacyl]-N-acetyl-alpha-D-glucosamine + holo-[ACP] [RHEA:67812]
Step 6 of 6: tetraacyldisaccharide 4'-kinase (EC 2.7.1.130). Genes: lpxK (LHK_01102, C1D6I7)
  a lipid A disaccharide + ATP = a lipid IVA + ADP + H(+) [RHEA:67840]
